A KEGG organism pathway
Organism: Geobacter sp. M21 (Prokaryotes > Bacteria > Thermodesulfobacteriota > Geobacter)
Projected from a reference pathway through KEGG orthologs, so not all of it need apply to this organism.

Reaction sequence 1
Step 1: L-Valine <=> 3-Methyl-2-oxobutanoic acid. L-Valine + 2-Oxoglutarate <=> 3-Methyl-2-oxobutanoic acid + L-Glutamate (R01214, EC 2.6.1.42). Catalysed by branched-chain amino acid aminotransferase: GM21_0585.
Step 2: 3-Methyl-2-oxobutanoic acid => 2-Dehydropantoate. 5,10-Methylenetetrahydrofolate + 3-Methyl-2-oxobutanoic acid + H2O <=> Tetrahydrofolate + 2-Dehydropantoate (R01226, EC 2.1.2.11). Catalysed by 3-methyl-2-oxobutanoate hydroxymethyltransferase: GM21_1238.
Step 3: 2-Dehydropantoate <=> (R)-Pantoate. (R)-Pantoate + NADP+ <=> 2-Dehydropantoate + NADPH + H+ (R02472, EC 1.1.1.169). Catalysed by 2-dehydropantoate 2-reductase: GM21_0839, GM21_2858.
Step 4: New starting compound: L-Aspartate => beta-Alanine. L-Aspartate <=> beta-Alanine + CO2 (R00489, EC 4.1.1.11). Catalysed by aspartate 1-decarboxylase: GM21_1240.
Step 5: (R)-Pantoate + beta-Alanine => Pantothenate. ATP + (R)-Pantoate + beta-Alanine <=> AMP + Diphosphate + Pantothenate (R02473, EC 6.3.2.1). Catalysed by pantoate--beta-alanine ligase: GM21_1239.

Reaction sequence 2
Step 1: Pantothenate => D-4'-Phosphopantothenate. ATP + Pantothenate <=> ADP + D-4'-Phosphopantothenate (R03018, EC 2.7.1.33). Catalysed by type III pantothenate kinase: GM21_1904.
Step 2: D-4'-Phosphopantothenate => (R)-4'-Phosphopantothenoyl-L-cysteine. CTP + D-4'-Phosphopantothenate + L-Cysteine <=> CMP + Diphosphate + (R)-4'-Phosphopantothenoyl-L-cysteine (R04231, EC 6.3.2.5). Catalysed by phosphopantothenoylcysteine decarboxylase / phosphopantothenate---cysteine ligase: GM21_2546.
Step 3: (R)-4'-Phosphopantothenoyl-L-cysteine => Pantetheine 4'-phosphate. (R)-4'-Phosphopantothenoyl-L-cysteine <=> Pantetheine 4'-phosphate + CO2 (R03269, EC 4.1.1.36). Catalysed by phosphopantothenoylcysteine decarboxylase / phosphopantothenate---cysteine ligase: GM21_2546.
Step 4: Pantetheine 4'-phosphate <=> Dephospho-CoA. ATP + Pantetheine 4'-phosphate <=> Diphosphate + Dephospho-CoA (R03035, EC 2.7.7.3). Catalysed by pantetheine-phosphate adenylyltransferase: GM21_2318.
Step 5: Dephospho-CoA => CoA. ATP + Dephospho-CoA <=> ADP + CoA (R00130, EC 2.7.1.24). Catalysed by dephospho-CoA kinase: GM21_0670.

Further reactions
  Pantetheine 4'-phosphate <=> Dephospho-CoA. Dephospho-CoA + H2O <=> Pantetheine 4'-phosphate + AMP (R03036, EC 3.6.1.9). Catalysed by nucleoside triphosphate diphosphatase: GM21_0909.
  CoA + Apo-[acyl-carrier protein] => Acyl-carrier protein + Adenosine 3',5'-bisphosphate. CoA + Apo-[acyl-carrier protein] <=> Adenosine 3',5'-bisphosphate + Acyl-carrier protein (R01625, EC 2.7.8.7, 2.7.8.-). Catalysed by holo-[acyl-carrier protein] synthase: GM21_3023; 4'-phosphopantetheinyl transferase: GM21_2120.
  Acyl-carrier protein => Pantetheine 4'-phosphate + Apo-[acyl-carrier protein]. Acyl-carrier protein + H2O <=> Pantetheine 4'-phosphate + Apo-[acyl-carrier protein] (R01623, EC 3.1.4.14). Catalysed by acyl carrier protein phosphodiesterase: GM21_2184.
  Pyruvate => (S)-2-Acetolactate. (S)-2-Acetolactate + CO2 <=> 2 Pyruvate (R00226, EC 2.2.1.6). Catalysed by acetolactate synthase I/II/III large subunit: GM21_1495; acetolactate synthase I/III small subunit: GM21_1496.
  (S)-2-Acetolactate => (R)-2,3-Dihydroxy-3-methylbutanoate. (R)-2,3-Dihydroxy-3-methylbutanoate + NADP+ <=> (S)-2-Acetolactate + NADPH + H+ (R04439, EC 1.1.1.86). Catalysed by ketol-acid reductoisomerase: GM21_1483.
  (R)-2,3-Dihydroxy-3-methylbutanoate => 3-Methyl-2-oxobutanoic acid. (R)-2,3-Dihydroxy-3-methylbutanoate <=> 3-Methyl-2-oxobutanoic acid + H2O (R04441, EC 4.2.1.9). Catalysed by dihydroxy-acid dehydratase: GM21_1494.
  Pantetheine => Pantetheine 4'-phosphate. ATP + Pantetheine <=> ADP + Pantetheine 4'-phosphate (R02971, EC 2.7.1.33). Catalysed by type III pantothenate kinase: GM21_1904.
  N-((R)-Pantothenoyl)-L-cysteine => (R)-4'-Phosphopantothenoyl-L-cysteine. ATP + N-((R)-Pantothenoyl)-L-cysteine <=> ADP + (R)-4'-Phosphopantothenoyl-L-cysteine (R04391, EC 2.7.1.33). Catalysed by type III pantothenate kinase: GM21_1904.

This pathway is Pantothenate and CoA biosynthesis - Geobacter sp. M21.
KEGG pathway gem00770
Class: Metabolism > Metabolism of cofactors and vitamins

Modules complete in this genome
  Valine/isoleucine biosynthesis, pyruvate => valine / 2-oxobutanoate => isoleucine (M00019)
  Pantothenate biosynthesis, valine/L-aspartate => pantothenate (M00119)
  Coenzyme A biosynthesis, pantothenate => CoA (M00120)
